Organism: Davidia involucrata
Source: MapMan bin assignment (PLAZA 5.0)

Genes assigned to this bin (4):
Dinv03943, Dinv17848, Dinv18940, Dinv22314

MapMan bin: Cell cycle organisation > cytokinesis > preprophase microtubule organization > microtubule-based motor protein (Kinesin-14)
Identifier: 13.4.1.6
Parent bin: Cell cycle organisation > cytokinesis > preprophase microtubule organization
